Urate degradation in Streptomyces griseoflavus Tu4000

Class: Purine metabolism. Proteins placed by automatic annotation (unreviewed entries).

Sub-pathway: (S)-allantoin from urate
Step 1 of 3: factor independent urate hydroxylase (EC 1.7.3.3). Genes: SSRG_01013 (D9XQL5)
  urate + O2 + H2O = 5-hydroxyisourate + H2O2 [RHEA:21368]
